Organism: Streptomyces caeruleatus. Proteins placed by automatic annotation (unreviewed entries).

Member: aconitate hydratase (EC 4.2.1.3). Genes: acnA (AQJ67_16840, A0A124I9R5)
  citrate = D-threo-isocitrate [RHEA:10336]
Member: 3-isopropylmalate dehydratase (EC 4.2.1.33). Genes: leuC (AQJ67_34065, A0A124I7H6)
  (2R,3S)-3-isopropylmalate = (2S)-2-isopropylmalate [RHEA:32287]

Pathway: propanoate degradation (organic acid metabolism) in Streptomyces caeruleatus.
